Organism: Salinisphaera japonica YTM-1. Proteins placed by automatic annotation (unreviewed entries).

Sub-pathway: precorrin-2 from uroporphyrinogen III
Step 1 of 1: uroporphyrinogen-III C-methyltransferase (EC 2.1.1.107); precorrin-2 dehydrogenase (EC 1.3.1.76); sirohydrochlorin ferrochelatase (EC 4.99.1.4). Genes: cysG (SAJA_11510, A0A423PKI1)
  uroporphyrinogen III + 2 S-adenosyl-L-methionine = precorrin-2 + 2 S-adenosyl-L-homocysteine + H(+) [RHEA:32459]
  precorrin-2 + NAD(+) = sirohydrochlorin + NADH + 2 H(+) [RHEA:15613]
  siroheme + 2 H(+) = sirohydrochlorin + Fe(2+) [RHEA:24360]

Not placed at a step:
Other members. Genes: SAJA_14130 (A0A423PFE0)

Pathway: siroheme biosynthesis (porphyrin-containing compound metabolism) in Salinisphaera japonica YTM-1.
